MapMan bin: Cytoskeleton organisation > microfilament network > actin organisation > regulator protein (CAP1)
Species: Asparagus officinalis
Database: MapMan bin assignment (PLAZA 5.0)
Identifier: 20.2.3.2
Parent bin: Cytoskeleton organisation > microfilament network > actin organisation

Genes assigned to this bin (2):
- evm.TU.AsparagusV1_05.2520.V1.1
- evm.TU.AsparagusV1_08.826.V1.1
